Pentose phosphate pathway in Rhipidura dahli

Class: Carbohydrate degradation. Proteins placed by automatic annotation (unreviewed entries).

Sub-pathway: D-ribose 5-phosphate from D-ribulose 5-phosphate (non-oxidative stage)
Step 1 of 1: ribose-5-phosphate isomerase (EC 5.3.1.6). Genes: Rpia (RHIDAH_R08223, A0A7K9W524)
  aldehydo-D-ribose 5-phosphate = D-ribulose 5-phosphate [RHEA:14657]

Sub-pathway: D-glyceraldehyde 3-phosphate and beta-D-fructose 6-phosphate from D-ribose 5-phosphate and D-xylulose 5-phosphate (non-oxidative stage)
Step 2 of 3: transaldolase (EC 2.2.1.2). Genes: Taldo1 (RHIDAH_R11736, A0A7K9VRR2)
  D-sedoheptulose 7-phosphate + D-glyceraldehyde 3-phosphate = D-erythrose 4-phosphate + beta-D-fructose 6-phosphate [RHEA:17053]

Sub-pathway: D-ribulose 5-phosphate from D-glucose 6-phosphate (oxidative stage)
Step 3 of 3: phosphogluconate dehydrogenase (NADP(+)-dependent, decarboxylating) (EC 1.1.1.44). Genes: Pgd (RHIDAH_R03230, A0A7K9WKL6)
  6-phospho-D-gluconate + NADP(+) = D-ribulose 5-phosphate + CO2 + NADPH [RHEA:10116]

Not placed at a step:
Other members. Genes: H6pd (RHIDAH_R03225, A0A7K9WL13)
